753.27 (emmamglass/Bacterial_Pathogens_GENRE_Database): Chloroalkane and chloroalkene degradation
Organism: Pasteurella canis
4 reactions and 2 genes.
The model file names no subsystems; reactions are grouped by the subsystem or pathway that their identifiers have in BiGG, VMH, KEGG or MetaCyc, so a group may be only a fragment of its pathway.
Identifiers like dia:Dtpsy_1592 are KEGG genes, often of other species, which seem to stand in for this genome's matching genes.

reaction | equation | compartment | EC | gene rule | PMID
rxn03669_c: cis-1,3-Dichloropropene chlorohydrolase | cis-1,3-Dichloropropene + H2O <=> cis-3-Chloro-2-propene-1-ol + H+ + Cl- | cytosol | 3.8.1.5 | dia:Dtpsy_1592 | -
rxn03596_c: 1,2-Dichloroethane halidohydrolase | Dutch liquid + H2O <=> 2-Chloroethanol + H+ + Cl- | cytosol | 3.8.1.5 | dia:Dtpsy_1592 | -
rxn03668_c: trans-1,3-Dichloropropene chlorohydrolase | trans-1,3-Dichloropropene + H2O <=> trans-3-Chloro-2-propene-1-ol + H+ + Cl- | cytosol | 3.8.1.5 | dia:Dtpsy_1592 | -
rxn14089_c: cis-3-Chloro-2-propene-1-ol:NAD+ oxidoreductase | NAD + cis-3-Chloro-2-propene-1-ol <=> cis-3-Chloroallyl aldehyde + NADH + H+ | cytosol | 1.1.1.1 | pdag:4362423_01775 | -

Genes: dia:Dtpsy_1592, pdag:4362423_01775